Pathway: Neuroactive ligand-receptor interaction - Rissa tridactyla (black-legged kittiwake)
KEGG pathway rtd04080
Organism: Rissa tridactyla (black-legged kittiwake) (Eukaryotes > Animals > Birds > other Neoaves)
Projected from a reference pathway through KEGG orthologs, so not all of it need apply to this organism.
Class: Environmental Information Processing > Signaling molecules and interaction

Interactions and regulation (reference wiring, genes placed by orthology)
  Acetylcholine activates CHRM2 group (CHRM2, CHRM3, CHRM4, CHRM5).
  L-Adrenaline/L-Noradrenaline activates ADRA1A group (ADRA1A, ADRA1B, ADRA1D, ADRA2A, ADRA2B, ADRA2C, ADRB1, ADRB2, ADRB3, 128916178 [ADRA2C]).
  Dopamine activates DRD1 group (DRD1, DRD2, DRD3, DRD4, 128919610 [DRD5]).
  POMC activates MC2R/MC3R/MC4R.
  F2 group (F2, GZMA, 128904202 [PRSS1_2_3], 128906489 [PRSS1_2_3], 128910760 [PRSS1_2_3], 128912536 [PRSS1_2_3], 128913001 [PRSS1_2_3], 128913079 [PRSS1_2_3], 128900724 [CTSG]) activates F2R group (F2R, F2RL1, F2RL2, F2RL3).
  UTS2/UTS2B activates 128917687 [UTS2R].
  128910278 [AVP] activates AVPR1A/AVPR1B/128917420 [AVPR2].
  Anandamide/2-Arachidonoylglycerol activates CNR1/CNR2.
  2-Acetyl-1-alkyl-sn-glycero-3-phosphocholine activates PTAFR.
  CALCA/ADM/IAPP activates CALCR/CALCRL.
  CRH group (CRH, UCN, UCN3, 128916805 [CRH]) activates CRHR1/CRHR2.
  Calcitonin activates CALCR/CALCRL.
  LYPD6/LYPD6B activates CHRNA1 group (CHRNA1, CHRNA2, CHRNA3, CHRNA4, CHRNA5, CHRNA6, CHRNA7, CHRNA9, CHRNB2, CHRNB3, CHRNB4, CHRND, CHRNG, 128902607 [CHRNA7], 128901080 [CHRNA10], 128901091 [CHRNA10], 128901117 [CHRNA10], 128901193 [CHRNA10], 128901263 [CHRNA10], 128901301 [CHRNA10], 128901319 [CHRNA10], 128901360 [CHRNA10], 128901486 [CHRNA10], 128901564 [CHRNA10], 128901599 [CHRNA10], 128901708 [CHRNA10], 128901771 [CHRNA10], 128901786 [CHRNA10], 128901949 [CHRNA10], 128902052 [CHRNA10], 128902063 [CHRNA10], 128902128 [CHRNA10], 128902167 [CHRNA10], 128902168 [CHRNA10], 128902256 [CHRNA10], 128902319 [CHRNA10], 128902367 [CHRNA10], 128904038 [CHRNA10], 128904305 [CHRNA10], 128904330 [CHRNA10]).
  N-Acetylaspartylglutamate activates GRIN1 group (GRIN1, GRIN2A, GRIN2B, GRIN2C, GRIN3A, GRIN3B, 128903852 [GRIN2D]).
  4-Aminobutanoate activates GABRA4 group (GABRA4, GABRA2, GABRA5, GABRA3, GABRA1, GABRA6, GABRB1, GABRB3, GABRB2, GABRD, GABRE, GABRG1, GABRG3, GABRG2, GABRP, GABRR2, GABRR3, GABRQ, 128911322 [GABRP], 128907526 [GABRR]).
  Acetylcholine activates CHRNA1 group.
  Serotonin activates HTR1A group (HTR1A, HTR1E, HTR1B, HTR1F, HTR1D, HTR2A, HTR2B, HTR2C, HTR4, HTR5A, HTR6, HTR7, 128912880 [HTR5], 128910074 [HTR7]).
  Histamine activates HRH1 group (HRH1, HRH2, 128910399 [HRH2], 128905081 [HRH3]).
  Tyramine/Tryptamine/Octopamine activates TAAR1/TAAR2/128907514 [TAAR].
  128900332 [MLN] activates MLNR.
  NMU/NMS activates NMUR1/NMUR2.
  NPVF activates NPFFR1/NPFFR2.
  PMCH activates MCHR2.
  GNRH1/128910484 [GNRH] activates 128901044 [GNRHR]/128914917 [GNRHR]/128915060 [GNRHR].
  TRH activates TRHR/128916555 [TRHR].
  GCG/128901221 [GCG] activates GCGR/128913475 [GCGR].
  GCG/128901221 [GCG] activates GLP1R/GLP2R.
  ATP/UTP/ADP activates P2RX1 group (P2RX1, P2RX3, P2RX4, P2RX5, P2RX7, P2RX6).
  L-Glutamate activates GRIA1 group (GRIA1, GRIA2, GRIA3, GRIA4, GRIK1, GRIK2, GRIK3, GRIK4, GRID1, GRID2, GRIN1, GRIN2A, GRIN2B, GRIN2C, GRIN3A, GRIN3B, 128903852 [GRIN2D]).
  L-Aspartate activates GRIA1 group.
  L-Cysteate activates GRIA1 group.
  L-Homocysteic acid activates GRIA1 group.
  APELA activates APLNR/128917117 [APLNR].
  AGT activates AGTR1/AGTR2.
  APLN activates APLNR/128917117 [APLNR].
  NPY activates NPY1R group (NPY1R, NPY2R, NPY4R2, NPY5R, 128916041 [NPY2R], 128915959 [NPY6R]).
  NPB activates NPBWR1/NPBWR2.
  NPS activates NPSR1.
  FSHB/CGA activates FSHR.
  CGA activates 128907205 [LHCGR].
  TSHB/CGA activates TSHR.
  GPHB5 activates TSHR.
  Melatonin activates MTNR1A/GPR50/MTNR1B.
  1-Acyl-sn-glycerol 3-phosphate activates LPAR4 group (LPAR4, LPAR1, LPAR2, LPAR3, 128913200 [LPAR2]).
  PTH activates PTH1R/128919122 [PTH1R].
  ADCYAP1 activates ADCYAP1R1.
  Glycine activates GLRA1 group (GLRA1, GLRA2, GLRA3, GLRB).
  beta-Alanine activates GLRA1 group.
  Taurine activates GLRA1 group.
  N-Arachidonyldopamine activates TRPV1.
  NMB activates NMBR/GRPR/BRS3.
  KNG1 activates BDKRB1/BDKRB2.
  C3 activates C3AR1.
  Bombesin activates NMBR/GRPR/BRS3.
  NTS activates NTSR1.
  POMC/PDYN activates OPRD1 group (OPRD1, OPRK1, OPRM1, OPRL1).
  Morphine activates OPRD1 group.
  Endomorphin-1/Endomorphin-2 activates OPRD1 group.
  Prostaglandin D2 activates PTGDR.
  Prostaglandin E2 activates PTGER2/PTGER3/PTGER4.
  Sphingosine 1-phosphate/Sphinganine 1-phosphate activates S1PR1/S1PR3/S1PR4.
  N-Oleoyldopamine activates TRPV1.
  Anandamide activates TRPV1.
  Porphyrin activates TSPO2/TSPO.
  Palmitoylethanolamide activates TRPV1.
  CCK activates CCKAR/CCKBR.
  128910485 [OXT] activates OXTR.
  SST activates SSTR1 group (SSTR1, SSTR2, SSTR3, SSTR4, SSTR5).
  HCRT activates HCRTR2.
  Prostaglandin F2alpha activates PTGFR.
  Thromboxane A2 activates TBXA2R.
  AGT activates MAS1.
  INSL5/128902802 [RLN3] activates RXFP1/RXFP3/128914536 [RXFP2].
  L-Glutamate/L-Aspartate/L-Cysteate activates GRM1 group (GRM1, GRM2, GRM3, GRM4, GRM5, GRM7, GRM8).
  128919253 [GH] activates GHR.
  Cortisol activates NR3C1.
  Triiodothyronine/Thyroxine activates THRA/THRB.
  EDN1/EDN3 activates EDNRA/EDNRB/128914865 [EDNRB].
  GAL activates GALR1 group (GALR1, GALR2, GALR3, 128909197 [GALR1], 128914034 [GALR2]).
  SPX activates GALR1 group.
  TAC1 activates TACR1.
  TAC1 activates TACR2.
  Adenosine activates ADORA1 group (ADORA1, ADORA2A, ADORA2B, ADORA3, 128900270 [ADORA3]).
  ATP/UTP/ADP activates P2RY2 group (P2RY2, P2RY4, P2RY6, LPAR6, P2RY10, LPAR4, P2RY14, P2RY8, P2RY11, P2RY13, 128918227 [LPAR6], 128915274 [P2RY10]).
  Leukotriene C4/Leukotriene D4/Leukotriene E4 activates CYSLTR1/CYSLTR2.
  4-Aminobutanoate activates GABBR2/GPR156.
  PRL/128904311 [PRL] activates PRLR.
  Progesterone activates PGRMC2/PGRMC1.
  Progesterone activates PAQR9.
  Progesterone activates PGRMC2/PGRMC1.

Genes
  128904202: trypsin-like isoform X1 [K01312; EC 3.4.21.4]
  128906489: trypsin-like [K01312; EC 3.4.21.4]
  128910760: trypsin I-P1-like [K01312; EC 3.4.21.4]
  128912536: trypsin I-P1-like [K01312; EC 3.4.21.4]
  128913001: trypsin I-P1-like [K01312; EC 3.4.21.4]
  128913079: trypsin I-P1-like [K01312; EC 3.4.21.4]
  F2 (128908224): prothrombin [K01313; EC 3.4.21.5]
  128900724: duodenase-1-like [K01319; EC 3.4.21.20]
  GZMA (128903037): granzyme A [K01352; EC 3.4.21.78]
  KNG1 (128911013): kininogen-1 isoform X1 [K03898]
  F2R (128902934): coagulation factor II (thrombin) receptor [K03914]
  BDKRB1 (128909313): bradykinin receptor B1 [K03915]
  BDKRB2 (128909314): bradykinin receptor B2 [K03916]
  C3 (128901505): complement C3 [K03990]
  C5 (128917511): complement C5 [K03994]
  C3AR1 (128904553): C3a anaphylatoxin chemotactic receptor [K04009]
  CHRM2 (128918811): muscarinic acetylcholine receptor M2 [K04130]
  CHRM3 (128907283): muscarinic acetylcholine receptor M3 [K04131]
  CHRM4 (128908761): muscarinic acetylcholine receptor M4 [K04132]
  CHRM5 (128909003): muscarinic acetylcholine receptor M5 [K04133]
  ADRA1A (128900127): adrenergic receptor alpha-1A [K04135]
  ADRA1B (128916252): adrenergic receptor alpha-1B [K04136]
  ADRA1D (128909968): adrenergic receptor alpha-1D [K04137]
  ADRA2A (128911287): adrenergic receptor alpha-2A [K04138]
  ADRA2B (128919657): adrenergic receptor alpha-2B [K04139]
  ADRA2C (128910699): adrenergic receptor alpha-2C [K04140]
  128916178: adrenergic receptor alpha-2C [K04140]
  ADRB1 (128910843): adrenergic receptor beta-1 [K04141]
  ADRB2 (128916176): adrenergic receptor beta-2 [K04142]
  ADRB3 (128919640): adrenergic receptor beta-3 [K04143]
  DRD1 (128916062): dopamine receptor D1 [K04144]
  DRD2 (128918631): dopamine receptor D2 [K04145]
  DRD3 (128914726): dopamine receptor D3 [K04146]
  DRD4 (128908475): dopamine receptor D4 [K04147]
  HRH1 (128915871): histamine receptor H1 [K04149]
  128910399: histamine receptor H2 [K04150]
  HRH2 (128916373): histamine receptor H2 [K04150]
  128905081: histamine H3 receptor-like [K04151]
  HTR1A (128902741): 5-hydroxytryptamine receptor 1 [K04153]
  HTR1E (128907418): 5-hydroxytryptamine receptor 1 [K04153]
  HTR1B (128907711): 5-hydroxytryptamine receptor 1 [K04153]
  HTR1F (128915783): 5-hydroxytryptamine receptor 1 [K04153]
  HTR1D (128918928): 5-hydroxytryptamine receptor 1 [K04153]
  HTR2A (128904067): 5-hydroxytryptamine receptor 2 [K04157]
  HTR2B (128910875): 5-hydroxytryptamine receptor 2 [K04157]
  HTR2C (128915248): 5-hydroxytryptamine receptor 2 [K04157]
  HTR4 (128916005): 5-hydroxytryptamine receptor 4 [K04160]
  HTR5A (128905934): 5-hydroxytryptamine receptor 5 [K04161]
  128912880: 5-hydroxytryptamine receptor 5 [K04161]
  HTR6 (128918296): 5-hydroxytryptamine receptor 6 [K04162]
  128910074: 5-hydroxytryptamine receptor 7 [K04163]
  HTR7 (128911300): 5-hydroxytryptamine receptor 7 [K04163]
  AGTR1 (128911210): angiotensin II receptor type 1 [K04166]
  AGTR2 (128914620): angiotensin II receptor type 2 [K04167]
  NMBR (128907371): neuromedin B receptor [K04168]
  GRPR (128900370): gastrin-releasing peptide receptor [K04169]
  BRS3 (128915097): bombesin receptor subtype-3 [K04170]
  APLNR (128908836): apelin receptor [K04174]
  128917117: apelin receptor [K04174]
  CCKAR (128910298): cholecystokinin A receptor [K04194]
  CCKBR (128903838): cholecystokinin B receptor [K04195]
  EDNRA (128910344): endothelin receptor type A [K04197]
  EDNRB (128902725): endothelin receptor type B [K04198]
  128914865: endothelin receptor type B-like [K04198]
  MC2R (128905876): melanocortin 2 receptor [K04200]
  MC3R (128916590): melanocortin 3 receptor [K04201]
  MC4R (128905578): melanocortin 4 receptor [K04202]
  NPY1R (128910341): neuropeptide Y receptor type 1 [K04204]
  NPY2R (128910241): neuropeptide Y receptor type 2 [K04205]
  128916041: neuropeptide Y receptor type 2 [K04205]
  NPY4R2 (128911584): neuropeptide Y receptor type 4 [K04206]
  NPY5R (128910624): neuropeptide Y receptor type 5 [K04207]
  128915959: neuropeptide Y receptor type 6 [K04208]
  NTSR1 (128916542): neurotensin receptor 1 [K04211]
  OPRD1 (128918981): delta-type opioid receptor [K04213]
  OPRK1 (128905471): kappa-type opioid receptor [K04214]
  OPRM1 (128906995): mu-type opioid receptor [K04215]
  OPRL1 (128916547): nociceptin receptor [K04216]
  SSTR1 (128909501): somatostatin receptor 1 [K04217]
  SSTR2 (128917803): somatostatin receptor 2 [K04218]
  SSTR3 (128912307): somatostatin receptor 3 [K04219]
  SSTR4 (128907930): somatostatin receptor 4 [K04220]
  SSTR5 (128913984): somatostatin receptor 5 [K04221]
  TACR1 (128900129): tachykinin receptor 1 [K04222]
  TACR2 (128910811): tachykinin receptor 2 [K04223]
  TACR3 (128910214): tachykinin receptor 3 [K04224]
  AVPR1A (128915026): arginine vasopressin receptor 1A [K04226]
  AVPR1B (128900335): arginine vasopressin receptor 1B [K04227]
  128917420: arginine vasopressin receptor 2 [K04228]
  OXTR (128915693): oxytocin receptor [K04229]
  GALR1 (128906307): galanin receptor 1 [K04230]
  128909197: galanin receptor 1 [K04230]
  128914034: galanin receptor 2 [K04231]
  GALR2 (128917841): galanin receptor 2 [K04231]
  GALR3 (128904381): galanin receptor 3 [K04232]
  F2RL1 (128903101): coagulation factor II (thrombin) receptor-like 1 [K04234]
  F2RL2 (128902244): coagulation factor II (thrombin) receptor-like 2 [K04235]
  F2RL3 (128900483): coagulation factor II (thrombin) receptor-like 3 [K04236]
  HCRTR2 (128907454): hypocretin (orexin) receptor 2 [K04239]
  NPFFR1 (128911415): neuropeptide FF receptor 1 [K04240]
  128917687: urotensin-2 receptor-like [K04241]
  FSHR (128907862): follicle stimulating hormone receptor [K04247]
  128907205: lutropin-choriogonadotropic hormone receptor [K04248]
  TSHR (128908953): thyrotropin receptor [K04249]
  PTGER2 (128908717): prostaglandin E receptor 2 [K04259]
  PTGER3 (128913872): prostaglandin E receptor 3 [K04260]
  PTGER4 (128902890): prostaglandin E receptor 4 [K04261]
  PTGFR (128913835): prostaglandin F receptor [K04262]
  TBXA2R (128900644): thromboxane A2 receptor [K04264]
  ADORA1 (128900393): adenosine receptor A1 [K04265]
  ADORA2A (128917119): adenosine receptor A2a [K04266]
  ADORA2B (128912801): adenosine receptor A2b [K04267]
  128900270: adenosine receptor A3 [K04268]
  ADORA3 (128900272): adenosine receptor A3 [K04268]
  P2RY2 (128904486): P2Y purinoceptor 2 [K04269]
  P2RY4 (128915211): P2Y purinoceptor 4 [K04271]
  P2RY6 (128904487): P2Y purinoceptor 6 [K04272]
  LPAR6 (128904459): lysophosphatidic acid receptor 6 [K04273]
  128918227: lysophosphatidic acid receptor 6 [K04273]
  128915274: P2Y purinoceptor 10 [K04274]
  P2RY10 (128915276): P2Y purinoceptor 10 [K04274]
  LPAR4 (128915275): lysophosphatidic acid receptor 4 [K04275]
  CNR1 (128907911): cannabinoid receptor 1 [K04277]
  CNR2 (128919050): cannabinoid receptor 2 [K04278]
  PTAFR (128918968): platelet-activating factor receptor [K04279]
  128901044: gonadotropin-releasing hormone II receptor-like [K04280]
  128914917: gonadotropin-releasing hormone II receptor-like [K04280]
  128915060: gonadotropin-releasing hormone II receptor-like [K04280]
  TRHR (128905939): thyrotropin-releasing hormone receptor [K04282]
  128916555: thyrotropin-releasing hormone receptor [K04282]
  GHSR (128911506): growth hormone secretagogue receptor [K04284]
  128914770: growth hormone secretagogue receptor [K04284]
  MTNR1A (128910190): melatonin receptor type 1A [K04285]
  GPR50 (128915182): melatonin receptor type 1A [K04285]
  MTNR1B (128915050): melatonin receptor type 1B [K04286]
  S1PR1 (128914218): sphingosine 1-phosphate receptor 1 [K04288]
  LPAR1 (128902619): lysophosphatidic acid receptor 1 [K04289]
  S1PR3 (128902648): sphingosine 1-phosphate receptor 3 [K04290]
  LPAR2 (128901472): lysophosphatidic acid receptor 2 [K04291]
  128913200: lysophosphatidic acid receptor 2 [K04291]
  S1PR4 (128900710): sphingosine 1-phosphate receptor 4 [K04293]
  LPAR3 (128913897): lysophosphatidic acid receptor 3 [K04294]
  P2RY14 (128910981): P2Y purinoceptor 14 [K04299]
  MAS1 (128907709): proto-oncogene Mas [K04303]
  RXFP1 (128909728): relaxin family peptide receptor 1 [K04306]
  128914536: relaxin family peptide receptor 2 [K04307]
  CYSLTR1 (128915281): cysteinyl leukotriene receptor 1 [K04322]
  CYSLTR2 (128904460): cysteinyl leukotriene receptor 2 [K04323]
  PTGDR (128908832): prostaglandin D2 receptor [K04332]
  CALCR (128906213): calcitonin receptor [K04576]
  CALCRL (128912589): calcitonin receptor-like [K04577]
  CRHR1 (128919411): corticotropin releasing hormone receptor 1 [K04578]
  CRHR2 (128905729): corticotropin releasing hormone receptor 2 [K04579]
  GLP1R (128907212): glucagon-like peptide 1 receptor [K04581]
  GLP2R (128917893): glucagon-like peptide 2 receptor [K04582]
  128913475: glucagon receptor [K04583]
  GCGR (128918140): glucagon receptor [K04583]
  GHRHR (128905874): growth hormone releasing hormone receptor [K04584]
  PTH1R (128905018): parathyroid hormone receptor 1 [K04585]
  128919122: parathyroid hormone receptor 1 [K04585]
  ADCYAP1R1 (128905411): pituitary adenylate cyclase-activating polypeptide type I receptor [K04587]
  SCTR (128912977): secretin receptor [K04588]
  GRM1 (128907048): metabotropic glutamate receptor 1 isoform X1 [K04603]
  GRM5 (128904186): metabotropic glutamate receptor 5 [K04604]
  GRM2 (128915661): metabotropic glutamate receptor 2 [K04605]
  GRM3 (128914389): metabotropic glutamate receptor 3 [K04606]
  GRM4 (128900290): metabotropic glutamate receptor 4 [K04607]
  GRM7 (128915606): metabotropic glutamate receptor 7 [K04609]
  GRM8 (128913630): metabotropic glutamate receptor 8 [K04610]
  GABBR2 (128905533): gamma-aminobutyric acid type B receptor [K04615]
  GPR156 (128904277): gamma-aminobutyric acid type B receptor-like [K04617]
  CHRNA1 (128913100): acetylcholine receptor subunit alpha [K04803]
  CHRNA2 (128907050): neuronal acetylcholine receptor subunit alpha-2 [K04804]
  CHRNA3 (128915121): neuronal acetylcholine receptor subunit alpha-3 isoform X1 [K04805]
  CHRNA4 (128916504): neuronal acetylcholine receptor subunit alpha-4 [K04806]
  CHRNA5 (128915122): neuronal acetylcholine receptor subunit alpha-5 [K04807]
  CHRNA6 (128902926): LOW QUALITY PROTEIN: neuronal acetylcholine receptor subunit alpha-6 [K04808]
  128902607: neuronal acetylcholine receptor subunit alpha-7-like [K04809]
  CHRNA7 (128915261): CHRNA7-FAM7A fusion protein isoform X1 [K04809]
  CHRNA9 (128910137): neuronal acetylcholine receptor subunit alpha-9 [K04810]
  128901080: neuronal acetylcholine receptor subunit alpha-7-like [K04811]
  128901091: neuronal acetylcholine receptor subunit alpha-10-like [K04811]
  128901117: neuronal acetylcholine receptor subunit alpha-10-like [K04811]
  128901193: neuronal acetylcholine receptor subunit alpha-10-like [K04811]
  128901263: neuronal acetylcholine receptor subunit alpha-10-like [K04811]
  128901301: neuronal acetylcholine receptor subunit alpha-10-like [K04811]
  128901319: neuronal acetylcholine receptor subunit alpha-10-like [K04811]
  128901360: neuronal acetylcholine receptor subunit alpha-10-like [K04811]
  128901486: neuronal acetylcholine receptor subunit alpha-10-like [K04811]
  128901564: neuronal acetylcholine receptor subunit alpha-10-like [K04811]
  128901599: neuronal acetylcholine receptor subunit alpha-10-like [K04811]
  128901708: neuronal acetylcholine receptor subunit alpha-10-like [K04811]
  128901771: neuronal acetylcholine receptor subunit alpha-10-like [K04811]
  128901786: neuronal acetylcholine receptor subunit alpha-10-like [K04811]
  128901949: neuronal acetylcholine receptor subunit alpha-10-like [K04811]
  128902052: neuronal acetylcholine receptor subunit alpha-10-like [K04811]
  128902063: neuronal acetylcholine receptor subunit alpha-10-like [K04811]
  128902128: neuronal acetylcholine receptor subunit alpha-10-like [K04811]
  128902167: neuronal acetylcholine receptor subunit alpha-10-like [K04811]
  128902168: neuronal acetylcholine receptor subunit alpha-10-like [K04811]
  128902256: LOW QUALITY PROTEIN: neuronal acetylcholine receptor subunit alpha-10-like [K04811]
  128902319: neuronal acetylcholine receptor subunit alpha-10-like [K04811]
  128902367: neuronal acetylcholine receptor subunit alpha-10-like [K04811]
  128904038: neuronal acetylcholine receptor subunit alpha-10-like [K04811]
  128904305: neuronal acetylcholine receptor subunit alpha-10-like [K04811]
  128904330: neuronal acetylcholine receptor subunit alpha-10 [K04811]
  CHRNB2 (128900923): neuronal acetylcholine receptor subunit beta-2 [K04813]
  CHRNB3 (128902927): neuronal acetylcholine receptor subunit beta-3 [K04814]
  CHRNB4 (128915120): neuronal acetylcholine receptor subunit beta-4 [K04815]
  CHRND (128911901): acetylcholine receptor subunit delta isoform X1 [K04816]
  CHRNG (128911865): acetylcholine receptor subunit gamma [K04818]
  TAAR1 (128907500): trace amine associated receptor [K05051]
  TAAR2 (128907513): trace amine associated receptor [K05051]
  128907514: trace amine associated receptor [K05051]
  NMUR1 (128911109): neuromedin U receptor 1 [K05052]
  NMUR2 (128916299): neuromedin U receptor 2 [K05053]
  MCHR2 (128907524): melanin-concentrating hormone receptor 2 [K05054]
  LEPR (128914142): leptin receptor isoform X1 [K05062]
  GHR (128902177): growth hormone receptor [K05080]
  PRLR (128902865): prolactin receptor [K05081]
  GABRA4 (128910054): gamma-aminobutyric acid receptor subunit alpha-4 isoform X1 [K05175]
  GABRA2 (128910056): gamma-aminobutyric acid receptor subunit alpha-2 [K05175]
  GABRA5 (128911234): gamma-aminobutyric acid receptor subunit alpha-5 isoform X1 [K05175]
  GABRA3 (128914841): gamma-aminobutyric acid receptor subunit alpha-3 [K05175]
  GABRA1 (128916054): gamma-aminobutyric acid receptor subunit alpha-1 [K05175]
  GABRA6 (128916055): gamma-aminobutyric acid receptor subunit alpha-6 [K05175]
  GABRB1 (128910627): gamma-aminobutyric acid receptor subunit beta-1 isoform X1 [K05181]
  GABRB3 (128911218): gamma-aminobutyric acid receptor subunit beta-3 isoform X1 [K05181]
  GABRB2 (128916343): gamma-aminobutyric acid receptor subunit beta-2 isoform X1 [K05181]
  GABRD (128918234): gamma-aminobutyric acid receptor subunit delta isoform X1 [K05184]
  GABRE (128914836): gamma-aminobutyric acid receptor subunit epsilon [K05185]
  GABRG1 (128910070): LOW QUALITY PROTEIN: gamma-aminobutyric acid receptor subunit gamma-1 [K05186]
  GABRG3 (128913461): gamma-aminobutyric acid receptor subunit gamma-3 [K05186]
  GABRG2 (128916071): gamma-aminobutyric acid receptor subunit gamma-2 isoform X1 [K05186]
  128911322: gamma-aminobutyric acid receptor subunit pi-like [K05189]
  GABRP (128916364): gamma-aminobutyric acid receptor subunit pi isoform X1 [K05189]
  128907526: gamma-aminobutyric acid receptor subunit rho-1-like [K05190]
  GABRR2 (128907754): gamma-aminobutyric acid receptor subunit rho-2 [K05190]
  GABRR3 (128909170): gamma-aminobutyric acid receptor subunit rho-3 [K05190]
  GABRQ (128914817): gamma-aminobutyric acid receptor subunit theta isoform X1 [K05192]
  GLRA1 (128916225): glycine receptor subunit alpha-1 [K05193]
  GLRA2 (128915842): glycine receptor subunit alpha-2 isoform X1 [K05194]
  GLRA3 (128910538): glycine receptor subunit alpha-3 isoform X1 [K05195]
  GLRB (128910069): glycine receptor subunit beta isoform X1 [K05196]
  GRIA1 (128916049): glutamate receptor 1 isoform X1 [K05197]
  GRIA2 (128909964): glutamate receptor 2 isoform X1 [K05198]
  GRIA3 (128915065): glutamate receptor 3 isoform X1 [K05199]
  GRIA4 (128903335): glutamate receptor 4 isoform X1 [K05200]
  GRIK1 (128909509): glutamate receptor ionotropic, kainate 1 isoform X1 [K05201]
  GRIK2 (128906958): glutamate receptor ionotropic, kainate 2 [K05202]
  GRIK3 (128918997): glutamate receptor ionotropic, kainate 3 isoform X1 [K05203]
  GRIK4 (128918668): glutamate receptor ionotropic, kainate 4 [K05204]
  GRID1 (128911717): glutamate receptor ionotropic, delta-1 [K05206]
  GRID2 (128910052): glutamate receptor ionotropic, delta-2 isoform X1 [K05207]
  GRIN1 (128917465): glutamate receptor ionotropic, NMDA 1 isoform X1 [K05208]
  GRIN2A (128914123): glutamate receptor ionotropic, NMDA 2A [K05209]
  GRIN2B (128904175): glutamate receptor ionotropic, NMDA 2B [K05210]
  GRIN2C (128917906): glutamate receptor ionotropic, NMDA 2C [K05211]
  128903852: LOW QUALITY PROTEIN: glutamate receptor ionotropic, NMDA 2D-like [K05212]
  GRIN3A (128903055): glutamate receptor ionotropic, NMDA 3A [K05213]
  GRIN3B (128900685): glutamate receptor ionotropic, NMDA 3B [K05214]
  P2RX1 (128913084): P2X purinoceptor 1 [K05215]
  P2RX3 (128909559): LOW QUALITY PROTEIN: P2X purinoceptor 3 [K05217]
  P2RX4 (128916917): P2X purinoceptor 4 [K05218]
  P2RX5 (128912796): P2X purinoceptor 5 isoform X1 [K05219]
  P2RX7 (128916914): P2X purinoceptor 7 isoform X1 [K05220]
  P2RX6 (128917233): P2X purinoceptor 6 [K05221]
  TRPV1 (128912292): transient receptor potential cation channel subfamily V member 1 [K05222]
  NMB (128914815): neuromedin B [K05223]
  APLN (128914613): apelin [K05225]
  CCK (128905722): cholecystokinin [K05226]
  EDN3 (128916825): endothelin-3 [K05227]
  POMC (128907077): pro-opiomelanocortin [K05228]
  PMCH (128908314): pro-melanin-concentrating hormone [K05229]
  NPY (128905754): pro-neuropeptide Y [K05232]
  NTS (128901798): neurotensin [K05235]
  SST (128911007): somatostatin [K05237]
  TAC1 (128905873): tachykinin 1 [K05239]
  128910278: arginine vasopressin [K05242]
  128910485: oxytocin-neurophysin 1 [K05243]
  GAL (128909141): galanin [K05244]
  HCRT (128919290): hypocretin (orexin) neuropeptide [K05246]
  UTS2 (128918486): urotensin 2 [K05248]
  NMU (128910508): neuromedin U [K05249]
  FSHB (128909387): follitropin subunit beta [K05250]
  TSHB (128900287): thyrotropin subunit beta [K05251]
  GNRH1 (128900045): gonadotropin-releasing hormone [K05252]
  128910484: gonadotropin-releasing hormone [K05252]
  TRH (128915682): thyrotropin-releasing hormone [K05253]
  CRH (128905669): corticotropin-releasing hormone [K05256]
  128916805: corticotropin-releasing hormone [K05256]
  UCN3 (128904889): urocortin 2/3 [K05257]
  GIP (128919517): gastric inhibitory polypeptide [K05258]
  128901221: glucagon [K05259]
  GCG (128912766): glucagon [K05259]
  PTH (128909066): parathyroid hormone [K05261]
  ADCYAP1 (128905620): pituitary adenylate cyclase-activating polypeptide [K05262]
  VIP (128907348): vasoactive intestinal peptide [K05264]
  128900332: motilin [K05265]
  MLNR (128913616): motilin receptor [K05266]
  NPB (128917887): preproneuropeptide B [K05267]
  NPBWR1 (128905877): neuropeptides B/W receptor 1 [K05268]
  PRLH (128906394): prolactin-releasing peptide [K05269]
  128919253: growth hormone [K05438]
  128904311: prolactin [K05439]
  PRL (128905559): prolactin [K05439]
  THRA (128919092): thyroid hormone receptor alpha [K05547]
  TSPO2 (128900281): translocator protein [K05770]
  TSPO (128908735): translocator protein [K05770]
  NR3C1 (128915972): glucocorticoid receptor [K05771]
  128919610: D(1) dopamine receptor-like [K05840]
  IAPP (128904116): islet amyloid polypeptide [K08039]
  THRB (128905177): thyroid hormone receptor beta [K08362]
  NPFFR2 (128910249): neuropeptide FF receptor 2 [K08375]
  NPSR1 (128905647): neuropeptide S receptor [K08376]
  NPBWR2 (128916691): neuropeptides B/W receptor 2 [K08377]
  P2RY8 (128901466): P2Y purinoceptor 8 [K08386]
  P2RY11 (128901445): P2Y purinoceptor 11 [K08387]
  P2RY13 (128910979): P2Y purinoceptor 13 [K08388]
  RXFP3 (128903064): relaxin family peptide receptor 3 [K08397]
  CGA (128906927): glycoprotein hormones alpha chain [K08522]
  AGT (128906867): angiotensinogen [K09821]
  CALCA (128909397): calcitonin [K12332]
  ADM (128909310): adrenomedullin [K12333]
  PDYN (128916766): proenkephalin B (prodynorphin) [K15840]
  EDN1 (128906341): endothelin-1 [K16366]
  PGRMC2 (128909961): membrane-associated progesterone receptor component 2 [K17278]
  PGRMC1 (128915148): membrane-associated progesterone receptor component 1 [K17278]
  128902802: relaxin 3 [K22000]
  INSL5 (128914250): insulin-like 5 [K22001]
  UCN (128906558): urocortin [K23142]
  UTS2B (128911545): urotensin-2B [K24267]
  APELA (128910014): apelin receptor early endogenous ligand [K25355]
  LYPD6 (128912502): Ly-6/uPAR domain-containing protein 6 [K25367]
  LYPD6B (128912771): Ly-6/uPAR domain-containing protein 6B [K25368]
  GPHB5 (128909301): glycoprotein hormone beta-5 [K25484]
  NMS (128905038): neuromedin S [K25690]
  NPS (128911848): neuropeptide S [K25691]
  NPVF (128905107): pro-FMRFamide-related neuropeptide VF [K25692]
  SPX (128907763): spexin [K25694]
  PAQR9 (128911795): membrane progestin receptor epsilon [K26170]
  OGFRL1 (128906885): opioid growth factor receptor [K27951]
  OGFR (128916831): opioid growth factor receptor [K27951]
